Kalax.0501s0014 targets (part 4 of 5)
Kalanchoe marnieriana, PlantRegMap

Method: promoter scan with the factor's binding motif, no further support

Genes with the motif in their promoter, continued:
Kalax.0342s0008, Kalax.0342s0010, Kalax.0342s0023, Kalax.0342s0035, Kalax.0343s0011, Kalax.0343s0012, Kalax.0343s0015, Kalax.0344s0006, Kalax.0344s0008, Kalax.0344s0009, Kalax.0344s0013, Kalax.0344s0018, Kalax.0344s0019, Kalax.0345s0004, Kalax.0345s0006, Kalax.0345s0008, Kalax.0345s0009, Kalax.0345s0021, Kalax.0345s0022, Kalax.0345s0037, Kalax.0345s0046, Kalax.0345s0049, Kalax.0346s0006, Kalax.0346s0009, Kalax.0346s0025,
Kalax.0346s0031, Kalax.0346s0036, Kalax.0346s0037, Kalax.0347s0003, Kalax.0347s0008, Kalax.0347s0009, Kalax.0347s0035, Kalax.0347s0041, Kalax.0347s0046, Kalax.0347s0047, Kalax.0348s0024, Kalax.0348s0025, Kalax.0348s0029, Kalax.0348s0036, Kalax.0348s0038, Kalax.0349s0005, Kalax.0349s0006, Kalax.0349s0007, Kalax.0349s0010, Kalax.0349s0014, Kalax.0349s0018, Kalax.0349s0030, Kalax.0349s0032, Kalax.0350s0013, Kalax.0350s0022,
Kalax.0350s0023, Kalax.0351s0012, Kalax.0351s0018, Kalax.0351s0022, Kalax.0351s0030, Kalax.0351s0043, Kalax.0351s0052, Kalax.0351s0058, Kalax.0352s0013, Kalax.0352s0015, Kalax.0352s0016, Kalax.0352s0025, Kalax.0352s0034, Kalax.0352s0038, Kalax.0352s0046, Kalax.0352s0053, Kalax.0352s0055, Kalax.0352s0056, Kalax.0352s0058, Kalax.0353s0006, Kalax.0353s0012, Kalax.0353s0015, Kalax.0353s0018, Kalax.0353s0025, Kalax.0354s0009,
Kalax.0354s0010, Kalax.0354s0011, Kalax.0354s0014, Kalax.0354s0017, Kalax.0354s0019, Kalax.0354s0024, Kalax.0354s0031, Kalax.0354s0042, Kalax.0355s0010, Kalax.0355s0015, Kalax.0355s0016, Kalax.0355s0030, Kalax.0356s0006, Kalax.0356s0008, Kalax.0356s0012, Kalax.0356s0013, Kalax.0356s0029, Kalax.0357s0006, Kalax.0357s0007, Kalax.0357s0023, Kalax.0357s0024, Kalax.0357s0025, Kalax.0358s0009, Kalax.0358s0025, Kalax.0358s0029,
Kalax.0359s0024, Kalax.0359s0026, Kalax.0360s0005, Kalax.0360s0009, Kalax.0360s0013, Kalax.0360s0015, Kalax.0360s0017, Kalax.0360s0019, Kalax.0360s0020, Kalax.0360s0037, Kalax.0360s0052, Kalax.0361s0004, Kalax.0361s0007, Kalax.0361s0013, Kalax.0361s0019, Kalax.0361s0032, Kalax.0361s0038, Kalax.0361s0039, Kalax.0362s0002, Kalax.0362s0015, Kalax.0362s0017, Kalax.0362s0018, Kalax.0362s0025, Kalax.0362s0037, Kalax.0362s0039,
Kalax.0362s0040, Kalax.0362s0041, Kalax.0363s0005, Kalax.0363s0012, Kalax.0363s0013, Kalax.0363s0026, Kalax.0364s0002, Kalax.0364s0004, Kalax.0364s0008, Kalax.0364s0013, Kalax.0364s0022, Kalax.0364s0024, Kalax.0364s0025, Kalax.0364s0027, Kalax.0364s0031, Kalax.0364s0033, Kalax.0364s0038, Kalax.0365s0011, Kalax.0365s0014, Kalax.0365s0015, Kalax.0365s0023, Kalax.0365s0030, Kalax.0366s0002, Kalax.0366s0022, Kalax.0366s0028,
Kalax.0366s0032, Kalax.0366s0034, Kalax.0367s0013, Kalax.0367s0014, Kalax.0368s0007, Kalax.0368s0010, Kalax.0368s0011, Kalax.0368s0018, Kalax.0368s0019, Kalax.0368s0028, Kalax.0368s0039, Kalax.0369s0004, Kalax.0369s0005, Kalax.0369s0030, Kalax.0369s0036, Kalax.0370s0003, Kalax.0370s0009, Kalax.0370s0014, Kalax.0370s0039, Kalax.0371s0015, Kalax.0371s0016, Kalax.0371s0020, Kalax.0371s0026, Kalax.0371s0031, Kalax.0371s0055,
Kalax.0371s0056, Kalax.0372s0005, Kalax.0372s0010, Kalax.0372s0011, Kalax.0372s0014, Kalax.0372s0019, Kalax.0372s0021, Kalax.0372s0024, Kalax.0372s0025, Kalax.0372s0034, Kalax.0372s0037, Kalax.0373s0003, Kalax.0373s0009, Kalax.0373s0013, Kalax.0373s0032, Kalax.0373s0033, Kalax.0374s0025, Kalax.0375s0014, Kalax.0375s0015, Kalax.0375s0023, Kalax.0375s0025, Kalax.0375s0026, Kalax.0375s0028, Kalax.0375s0032, Kalax.0375s0034,
Kalax.0375s0038, Kalax.0375s0050, Kalax.0375s0052, Kalax.0375s0053, Kalax.0375s0055, Kalax.0376s0017, Kalax.0376s0027, Kalax.0376s0033, Kalax.0377s0005, Kalax.0377s0006, Kalax.0377s0012, Kalax.0377s0014, Kalax.0377s0022, Kalax.0377s0028, Kalax.0377s0029, Kalax.0377s0031, Kalax.0377s0037, Kalax.0377s0039, Kalax.0377s0051, Kalax.0377s0053, Kalax.0378s0020, Kalax.0378s0022, Kalax.0379s0014, Kalax.0379s0015, Kalax.0379s0017,
Kalax.0379s0018, Kalax.0379s0019, Kalax.0379s0029, Kalax.0379s0033, Kalax.0380s0005, Kalax.0380s0010, Kalax.0380s0012, Kalax.0380s0025, Kalax.0380s0026, Kalax.0381s0001, Kalax.0381s0004, Kalax.0381s0017, Kalax.0381s0019, Kalax.0382s0004, Kalax.0382s0006, Kalax.0382s0020, Kalax.0382s0021, Kalax.0382s0027, Kalax.0382s0028, Kalax.0383s0001, Kalax.0383s0004, Kalax.0383s0005, Kalax.0383s0006, Kalax.0383s0016, Kalax.0383s0020,
Kalax.0383s0030, Kalax.0383s0032, Kalax.0383s0038, Kalax.0384s0002, Kalax.0384s0004, Kalax.0384s0014, Kalax.0384s0017, Kalax.0384s0018, Kalax.0384s0019, Kalax.0384s0020, Kalax.0384s0023, Kalax.0384s0025, Kalax.0384s0032, Kalax.0384s0035, Kalax.0385s0006, Kalax.0385s0011, Kalax.0385s0013, Kalax.0385s0015, Kalax.0385s0019, Kalax.0385s0021, Kalax.0385s0024, Kalax.0385s0031, Kalax.0385s0033, Kalax.0385s0040, Kalax.0385s0047,
Kalax.0386s0002, Kalax.0386s0003, Kalax.0386s0012, Kalax.0386s0027, Kalax.0386s0034, Kalax.0387s0001, Kalax.0387s0002, Kalax.0387s0006, Kalax.0387s0017, Kalax.0387s0037, Kalax.0387s0049, Kalax.0387s0053, Kalax.0388s0011, Kalax.0388s0016, Kalax.0388s0017, Kalax.0388s0027, Kalax.0388s0028, Kalax.0388s0030, Kalax.0388s0032, Kalax.0389s0012, Kalax.0389s0019, Kalax.0389s0023, Kalax.0390s0003, Kalax.0390s0004, Kalax.0390s0012,
Kalax.0390s0013, Kalax.0390s0014, Kalax.0390s0017, Kalax.0391s0015, Kalax.0391s0022, Kalax.0391s0034, Kalax.0392s0001, Kalax.0392s0003, Kalax.0392s0014, Kalax.0392s0019, Kalax.0393s0007, Kalax.0393s0009, Kalax.0393s0012, Kalax.0393s0014, Kalax.0393s0015, Kalax.0393s0020, Kalax.0393s0030, Kalax.0393s0032, Kalax.0393s0036, Kalax.0394s0051, Kalax.0395s0006, Kalax.0395s0013, Kalax.0395s0018, Kalax.0395s0019, Kalax.0395s0021,
Kalax.0395s0034, Kalax.0395s0037, Kalax.0396s0007, Kalax.0396s0017, Kalax.0396s0024, Kalax.0396s0025, Kalax.0396s0037, Kalax.0396s0043, Kalax.0396s0045, Kalax.0397s0002, Kalax.0397s0007, Kalax.0397s0023, Kalax.0397s0028, Kalax.0398s0003, Kalax.0398s0007, Kalax.0398s0016, Kalax.0398s0019, Kalax.0398s0025, Kalax.0398s0027, Kalax.0398s0031, Kalax.0399s0018, Kalax.0399s0022, Kalax.0399s0032, Kalax.0399s0034, Kalax.0399s0046,
Kalax.0400s0009, Kalax.0400s0023, Kalax.0400s0025, Kalax.0400s0029, Kalax.0401s0002, Kalax.0401s0010, Kalax.0401s0027, Kalax.0402s0008, Kalax.0402s0011, Kalax.0402s0021, Kalax.0402s0024, Kalax.0402s0027, Kalax.0402s0032, Kalax.0402s0039, Kalax.0402s0040, Kalax.0402s0045, Kalax.0403s0008, Kalax.0403s0009, Kalax.0403s0010, Kalax.0403s0021, Kalax.0403s0028, Kalax.0403s0029, Kalax.0403s0030, Kalax.0403s0038, Kalax.0404s0010,
Kalax.0404s0015, Kalax.0404s0020, Kalax.0405s0011, Kalax.0405s0022, Kalax.0406s0007, Kalax.0406s0018, Kalax.0406s0021, Kalax.0407s0002, Kalax.0407s0010, Kalax.0407s0015, Kalax.0407s0017, Kalax.0407s0019, Kalax.0407s0022, Kalax.0407s0025, Kalax.0407s0033, Kalax.0407s0036, Kalax.0407s0041, Kalax.0407s0042, Kalax.0408s0004, Kalax.0408s0011, Kalax.0408s0017, Kalax.0408s0021, Kalax.0408s0026, Kalax.0408s0045, Kalax.0409s0004,
Kalax.0409s0017, Kalax.0409s0018, Kalax.0409s0029, Kalax.0409s0030, Kalax.0409s0036, Kalax.0409s0037, Kalax.0409s0038, Kalax.0410s0004, Kalax.0410s0022, Kalax.0410s0023, Kalax.0410s0024, Kalax.0410s0025, Kalax.0410s0034, Kalax.0410s0039, Kalax.0410s0040, Kalax.0411s0013, Kalax.0411s0019, Kalax.0411s0023, Kalax.0411s0026, Kalax.0411s0029, Kalax.0411s0035, Kalax.0412s0002, Kalax.0412s0007, Kalax.0412s0011, Kalax.0412s0021,
Kalax.0412s0022, Kalax.0413s0008, Kalax.0413s0017, Kalax.0413s0022, Kalax.0413s0034, Kalax.0414s0012, Kalax.0414s0026, Kalax.0414s0027, Kalax.0414s0031, Kalax.0414s0033, Kalax.0414s0036, Kalax.0415s0007, Kalax.0415s0009, Kalax.0415s0014, Kalax.0415s0015, Kalax.0415s0031, Kalax.0416s0010, Kalax.0417s0025, Kalax.0418s0001, Kalax.0418s0002, Kalax.0418s0004, Kalax.0418s0005, Kalax.0418s0008, Kalax.0418s0033, Kalax.0418s0035,
Kalax.0418s0036, Kalax.0418s0043, Kalax.0419s0006, Kalax.0419s0008, Kalax.0419s0009, Kalax.0419s0010, Kalax.0419s0011, Kalax.0419s0014, Kalax.0419s0026, Kalax.0420s0005, Kalax.0420s0007, Kalax.0420s0010, Kalax.0420s0012, Kalax.0420s0016, Kalax.0420s0018, Kalax.0420s0020, Kalax.0420s0033, Kalax.0420s0036, Kalax.0420s0053, Kalax.0421s0010, Kalax.0421s0017, Kalax.0421s0023, Kalax.0421s0026, Kalax.0421s0028, Kalax.0421s0032,
Kalax.0421s0042, Kalax.0421s0043, Kalax.0421s0044, Kalax.0421s0046, Kalax.0421s0048, Kalax.0421s0049, Kalax.0421s0052, Kalax.0422s0003, Kalax.0422s0004, Kalax.0422s0014, Kalax.0422s0021, Kalax.0422s0025, Kalax.0422s0030, Kalax.0422s0031, Kalax.0423s0001, Kalax.0423s0003, Kalax.0423s0004, Kalax.0423s0010, Kalax.0423s0013, Kalax.0423s0018, Kalax.0423s0020, Kalax.0423s0027, Kalax.0424s0006, Kalax.0425s0006, Kalax.0425s0019,
Kalax.0425s0025, Kalax.0425s0026, Kalax.0425s0030, Kalax.0425s0035, Kalax.0426s0006, Kalax.0426s0014, Kalax.0426s0017, Kalax.0426s0034, Kalax.0427s0022, Kalax.0427s0026, Kalax.0427s0027, Kalax.0428s0007, Kalax.0428s0021, Kalax.0428s0023, Kalax.0428s0027, Kalax.0429s0007, Kalax.0429s0011, Kalax.0429s0014, Kalax.0429s0019, Kalax.0429s0021, Kalax.0429s0025, Kalax.0429s0026, Kalax.0429s0031, Kalax.0430s0003, Kalax.0430s0029,
Kalax.0430s0030, Kalax.0431s0008, Kalax.0431s0017, Kalax.0432s0009, Kalax.0432s0020, Kalax.0432s0025, Kalax.0432s0030, Kalax.0432s0031, Kalax.0433s0002, Kalax.0433s0016, Kalax.0433s0023, Kalax.0434s0013, Kalax.0434s0015, Kalax.0434s0020, Kalax.0434s0033, Kalax.0434s0037, Kalax.0435s0004, Kalax.0435s0008, Kalax.0435s0010, Kalax.0435s0023, Kalax.0435s0037, Kalax.0436s0009, Kalax.0436s0010, Kalax.0436s0013, Kalax.0436s0014,
Kalax.0437s0006, Kalax.0437s0008, Kalax.0437s0010, Kalax.0437s0031, Kalax.0437s0032, Kalax.0437s0041, Kalax.0437s0042, Kalax.0437s0050, Kalax.0437s0052, Kalax.0438s0006, Kalax.0438s0036, Kalax.0439s0006, Kalax.0439s0008, Kalax.0439s0009, Kalax.0439s0012, Kalax.0439s0014, Kalax.0439s0016, Kalax.0439s0023, Kalax.0439s0024, Kalax.0439s0039, Kalax.0439s0042, Kalax.0440s0013, Kalax.0440s0019, Kalax.0440s0020, Kalax.0440s0021,
Kalax.0440s0025, Kalax.0440s0027, Kalax.0441s0001, Kalax.0441s0010, Kalax.0441s0015, Kalax.0441s0022, Kalax.0441s0023, Kalax.0441s0025, Kalax.0441s0029, Kalax.0441s0031, Kalax.0441s0035, Kalax.0441s0036, Kalax.0441s0041, Kalax.0441s0042, Kalax.0441s0053, Kalax.0442s0001, Kalax.0442s0003, Kalax.0442s0007, Kalax.0442s0018, Kalax.0442s0033, Kalax.0442s0043, Kalax.0442s0048, Kalax.0442s0049, Kalax.0442s0052, Kalax.0443s0016,
Kalax.0443s0017, Kalax.0443s0020, Kalax.0443s0023, Kalax.0443s0024, Kalax.0444s0003, Kalax.0444s0005, Kalax.0444s0011, Kalax.0444s0012, Kalax.0444s0028, Kalax.0444s0029, Kalax.0445s0002, Kalax.0445s0007, Kalax.0445s0011, Kalax.0445s0012, Kalax.0445s0036, Kalax.0445s0039, Kalax.0445s0040, Kalax.0445s0041, Kalax.0445s0046, Kalax.0445s0048, Kalax.0445s0050, Kalax.0445s0051, Kalax.0446s0004, Kalax.0446s0014, Kalax.0446s0024,
Kalax.0446s0028, Kalax.0446s0031, Kalax.0446s0035, Kalax.0447s0012, Kalax.0447s0021, Kalax.0447s0024, Kalax.0447s0028, Kalax.0447s0029, Kalax.0448s0006, Kalax.0448s0012, Kalax.0448s0014, Kalax.0448s0021, Kalax.0448s0037, Kalax.0448s0038, Kalax.0449s0007, Kalax.0449s0013, Kalax.0449s0015, Kalax.0449s0019, Kalax.0449s0024, Kalax.0449s0027, Kalax.0450s0002, Kalax.0450s0020, Kalax.0450s0022, Kalax.0450s0038, Kalax.0450s0039,
Kalax.0450s0042, Kalax.0450s0043, Kalax.0451s0011, Kalax.0451s0015, Kalax.0451s0021, Kalax.0451s0024, Kalax.0451s0029, Kalax.0451s0045, Kalax.0451s0047, Kalax.0451s0050, Kalax.0451s0052, Kalax.0451s0059, Kalax.0451s0063, Kalax.0452s0010, Kalax.0452s0020, Kalax.0452s0031, Kalax.0453s0005, Kalax.0453s0008, Kalax.0453s0013, Kalax.0453s0023, Kalax.0453s0032, Kalax.0454s0002, Kalax.0454s0007, Kalax.0454s0008, Kalax.0454s0019,
Kalax.0454s0020, Kalax.0456s0001, Kalax.0456s0009, Kalax.0456s0020, Kalax.0457s0002, Kalax.0457s0010, Kalax.0457s0030, Kalax.0457s0031, Kalax.0457s0032, Kalax.0457s0034, Kalax.0457s0040, Kalax.0457s0044, Kalax.0457s0045, Kalax.0458s0009, Kalax.0458s0016, Kalax.0458s0019, Kalax.0459s0008, Kalax.0459s0015, Kalax.0460s0008, Kalax.0460s0021, Kalax.0461s0001, Kalax.0461s0006, Kalax.0461s0008, Kalax.0461s0009, Kalax.0461s0031,
Kalax.0461s0033, Kalax.0462s0012, Kalax.0462s0016, Kalax.0462s0017, Kalax.0462s0028, Kalax.0462s0029, Kalax.0462s0030, Kalax.0462s0034, Kalax.0462s0037, Kalax.0462s0038, Kalax.0463s0003, Kalax.0463s0011, Kalax.0464s0003, Kalax.0464s0004, Kalax.0464s0005, Kalax.0464s0020, Kalax.0465s0011, Kalax.0465s0018, Kalax.0465s0019, Kalax.0465s0020, Kalax.0466s0003, Kalax.0466s0019, Kalax.0466s0020, Kalax.0467s0007, Kalax.0467s0009,
Kalax.0467s0012, Kalax.0467s0013, Kalax.0467s0028, Kalax.0468s0012, Kalax.0468s0013, Kalax.0468s0025, Kalax.0468s0026, Kalax.0468s0030, Kalax.0469s0006, Kalax.0469s0007, Kalax.0469s0010, Kalax.0469s0022, Kalax.0470s0012, Kalax.0470s0013, Kalax.0470s0014, Kalax.0470s0031, Kalax.0471s0014, Kalax.0471s0023, Kalax.0471s0025, Kalax.0473s0010, Kalax.0473s0011, Kalax.0473s0015, Kalax.0473s0023, Kalax.0473s0027, Kalax.0473s0030,
Kalax.0474s0007, Kalax.0474s0025, Kalax.0475s0004, Kalax.0475s0013, Kalax.0475s0016, Kalax.0475s0022, Kalax.0476s0001, Kalax.0476s0002, Kalax.0476s0004, Kalax.0476s0014, Kalax.0476s0017, Kalax.0476s0024, Kalax.0476s0034, Kalax.0476s0036, Kalax.0476s0046, Kalax.0476s0051, Kalax.0477s0003, Kalax.0477s0005, Kalax.0477s0006, Kalax.0477s0015, Kalax.0477s0019, Kalax.0478s0009, Kalax.0478s0022, Kalax.0478s0027, Kalax.0479s0003,
Kalax.0479s0010, Kalax.0479s0011, Kalax.0479s0015, Kalax.0479s0023, Kalax.0479s0027, Kalax.0479s0028, Kalax.0480s0016, Kalax.0480s0017, Kalax.0481s0002, Kalax.0481s0004, Kalax.0481s0005, Kalax.0481s0010, Kalax.0481s0017, Kalax.0481s0018, Kalax.0481s0019, Kalax.0481s0022, Kalax.0481s0024, Kalax.0481s0030, Kalax.0481s0033, Kalax.0481s0036, Kalax.0482s0013, Kalax.0482s0020, Kalax.0482s0024, Kalax.0483s0001, Kalax.0483s0014,
Kalax.0483s0017, Kalax.0483s0020, Kalax.0483s0022, Kalax.0483s0023, Kalax.0483s0029, Kalax.0484s0007, Kalax.0484s0030, Kalax.0485s0006, Kalax.0485s0012, Kalax.0485s0016, Kalax.0485s0038, Kalax.0485s0040, Kalax.0486s0020, Kalax.0487s0023, Kalax.0487s0030, Kalax.0487s0031, Kalax.0487s0034, Kalax.0487s0037, Kalax.0488s0007, Kalax.0489s0002, Kalax.0489s0003, Kalax.0489s0004, Kalax.0489s0005, Kalax.0490s0020, Kalax.0490s0025,
Kalax.0490s0026, Kalax.0490s0029, Kalax.0490s0032, Kalax.0490s0036, Kalax.0491s0003, Kalax.0491s0022, Kalax.0491s0027, Kalax.0491s0028, Kalax.0492s0006, Kalax.0492s0013, Kalax.0492s0015, Kalax.0492s0016, Kalax.0492s0017, Kalax.0492s0018, Kalax.0492s0019, Kalax.0492s0021, Kalax.0492s0022, Kalax.0492s0024, Kalax.0492s0025, Kalax.0492s0027, Kalax.0492s0031, Kalax.0492s0040, Kalax.0492s0043, Kalax.0493s0002, Kalax.0493s0022,
Kalax.0493s0031, Kalax.0493s0041, Kalax.0493s0042, Kalax.0493s0044, Kalax.0493s0057, Kalax.0493s0058, Kalax.0494s0004, Kalax.0494s0005, Kalax.0494s0006, Kalax.0494s0009, Kalax.0494s0011, Kalax.0494s0027, Kalax.0495s0003, Kalax.0495s0004, Kalax.0495s0008, Kalax.0495s0019, Kalax.0496s0034, Kalax.0496s0039, Kalax.0496s0040, Kalax.0497s0003, Kalax.0497s0006, Kalax.0497s0019, Kalax.0497s0021, Kalax.0497s0026, Kalax.0497s0027,
Kalax.0497s0038, Kalax.0499s0005, Kalax.0499s0011, Kalax.0499s0026, Kalax.0500s0002, Kalax.0500s0005, Kalax.0500s0006, Kalax.0501s0013, Kalax.0501s0020, Kalax.0501s0022, Kalax.0502s0003, Kalax.0502s0005, Kalax.0502s0006, Kalax.0502s0007, Kalax.0502s0018, Kalax.0502s0025, Kalax.0502s0030, Kalax.0503s0013, Kalax.0503s0019, Kalax.0503s0028, Kalax.0503s0034, Kalax.0504s0011, Kalax.0505s0003, Kalax.0505s0005, Kalax.0505s0007,
Kalax.0505s0010, Kalax.0505s0013, Kalax.0505s0014, Kalax.0505s0015, Kalax.0506s0007, Kalax.0506s0008, Kalax.0506s0012, Kalax.0506s0016, Kalax.0507s0009, Kalax.0507s0020, Kalax.0507s0022, Kalax.0508s0006, Kalax.0508s0013, Kalax.0509s0002, Kalax.0509s0009, Kalax.0509s0022, Kalax.0510s0005, Kalax.0510s0006, Kalax.0510s0008, Kalax.0510s0010, Kalax.0510s0013, Kalax.0510s0014, Kalax.0510s0015, Kalax.0510s0018, Kalax.0510s0023,
Kalax.0510s0030, Kalax.0511s0010, Kalax.0511s0013, Kalax.0511s0018, Kalax.0512s0006, Kalax.0512s0008, Kalax.0512s0012, Kalax.0512s0025, Kalax.0513s0001, Kalax.0513s0003, Kalax.0513s0014, Kalax.0513s0015, Kalax.0513s0018, Kalax.0513s0022, Kalax.0514s0015, Kalax.0515s0022, Kalax.0515s0026, Kalax.0515s0028, Kalax.0516s0005, Kalax.0516s0011, Kalax.0516s0016, Kalax.0516s0021, Kalax.0516s0022, Kalax.0516s0032, Kalax.0517s0015,
Kalax.0517s0016, Kalax.0518s0003, Kalax.0518s0009, Kalax.0518s0010, Kalax.0518s0011, Kalax.0518s0012, Kalax.0518s0014, Kalax.0518s0018, Kalax.0518s0024, Kalax.0519s0001, Kalax.0520s0008, Kalax.0520s0022, Kalax.0521s0008, Kalax.0521s0020, Kalax.0522s0003, Kalax.0522s0004, Kalax.0522s0007, Kalax.0522s0009, Kalax.0522s0011, Kalax.0522s0012, Kalax.0522s0022, Kalax.0522s0034, Kalax.0522s0036, Kalax.0522s0039, Kalax.0522s0041,
Kalax.0522s0042, Kalax.0523s0010, Kalax.0523s0014, Kalax.0524s0016, Kalax.0525s0003, Kalax.0525s0006, Kalax.0525s0013, Kalax.0526s0006, Kalax.0526s0014, Kalax.0527s0007, Kalax.0527s0009, Kalax.0527s0018, Kalax.0527s0019, Kalax.0527s0021, Kalax.0527s0022, Kalax.0527s0031, Kalax.0528s0002, Kalax.0528s0004, Kalax.0528s0008, Kalax.0528s0012, Kalax.0528s0013, Kalax.0528s0014, Kalax.0528s0024, Kalax.0529s0003, Kalax.0529s0006,
Kalax.0529s0011, Kalax.0529s0017, Kalax.0529s0029, Kalax.0530s0002, Kalax.0530s0014, Kalax.0530s0015, Kalax.0530s0016, Kalax.0530s0020, Kalax.0530s0025, Kalax.0530s0030, Kalax.0531s0003, Kalax.0531s0007, Kalax.0531s0011, Kalax.0531s0012, Kalax.0531s0026, Kalax.0532s0003, Kalax.0532s0027, Kalax.0533s0012, Kalax.0533s0013, Kalax.0534s0009, Kalax.0534s0011, Kalax.0534s0012, Kalax.0534s0022, Kalax.0535s0008, Kalax.0535s0028,
Kalax.0536s0004, Kalax.0536s0033, Kalax.0537s0004, Kalax.0537s0017, Kalax.0537s0022, Kalax.0538s0010, Kalax.0539s0011, Kalax.0539s0012, Kalax.0539s0013, Kalax.0539s0024, Kalax.0540s0002, Kalax.0540s0003, Kalax.0540s0008, Kalax.0540s0010, Kalax.0540s0011, Kalax.0540s0017, Kalax.0540s0021, Kalax.0541s0004, Kalax.0541s0011, Kalax.0541s0015, Kalax.0541s0021, Kalax.0541s0023, Kalax.0541s0039, Kalax.0542s0008, Kalax.0542s0011,
Kalax.0542s0013, Kalax.0542s0014, Kalax.0542s0016, Kalax.0542s0017, Kalax.0542s0018, Kalax.0542s0019, Kalax.0543s0003, Kalax.0543s0006, Kalax.0543s0010, Kalax.0543s0012, Kalax.0543s0019, Kalax.0543s0022, Kalax.0543s0024, Kalax.0543s0033, Kalax.0543s0038, Kalax.0544s0002, Kalax.0544s0003, Kalax.0544s0004, Kalax.0544s0005, Kalax.0544s0006, Kalax.0544s0008, Kalax.0544s0013, Kalax.0544s0024, Kalax.0544s0029, Kalax.0544s0030,
Kalax.0544s0033, Kalax.0544s0037, Kalax.0544s0040, Kalax.0544s0041, Kalax.0545s0001, Kalax.0545s0002, Kalax.0545s0006, Kalax.0545s0016, Kalax.0545s0018, Kalax.0545s0020, Kalax.0545s0030, Kalax.0545s0033, Kalax.0546s0003, Kalax.0546s0012, Kalax.0546s0017, Kalax.0547s0010, Kalax.0547s0019, Kalax.0548s0004, Kalax.0548s0011, Kalax.0548s0017, Kalax.0549s0023, Kalax.0549s0025, Kalax.0549s0037, Kalax.0550s0002, Kalax.0550s0005,
Kalax.0550s0006, Kalax.0550s0016, Kalax.0550s0019, Kalax.0550s0025, Kalax.0550s0028, Kalax.0551s0005, Kalax.0551s0006, Kalax.0552s0003, Kalax.0552s0012, Kalax.0552s0013, Kalax.0552s0018, Kalax.0552s0021, Kalax.0552s0027, Kalax.0553s0003, Kalax.0553s0009, Kalax.0553s0015, Kalax.0554s0001, Kalax.0554s0003, Kalax.0554s0010, Kalax.0554s0011, Kalax.0554s0020, Kalax.0554s0023, Kalax.0554s0028, Kalax.0555s0007, Kalax.0555s0019,
Kalax.0555s0020, Kalax.0555s0022, Kalax.0555s0024, Kalax.0555s0025, Kalax.0555s0027, Kalax.0555s0029, Kalax.0556s0007, Kalax.0556s0008, Kalax.0556s0012, Kalax.0556s0013, Kalax.0556s0014, Kalax.0557s0006, Kalax.0557s0008, Kalax.0557s0009, Kalax.0557s0013, Kalax.0557s0014, Kalax.0557s0022, Kalax.0558s0003, Kalax.0558s0006, Kalax.0558s0007, Kalax.0558s0009, Kalax.0558s0014, Kalax.0558s0015, Kalax.0558s0028, Kalax.0559s0003,
Kalax.0559s0011, Kalax.0559s0013, Kalax.0559s0023, Kalax.0559s0030, Kalax.0560s0007, Kalax.0560s0008, Kalax.0560s0009, Kalax.0560s0012, Kalax.0560s0018, Kalax.0561s0001, Kalax.0562s0012, Kalax.0563s0006, Kalax.0563s0011, Kalax.0563s0021, Kalax.0564s0001, Kalax.0564s0008, Kalax.0564s0016, Kalax.0564s0020, Kalax.0565s0001, Kalax.0565s0002, Kalax.0565s0010, Kalax.0565s0012, Kalax.0565s0014, Kalax.0565s0015, Kalax.0565s0018,
Kalax.0565s0032, Kalax.0566s0002, Kalax.0566s0012, Kalax.0566s0013, Kalax.0566s0016, Kalax.0566s0020, Kalax.0566s0023, Kalax.0566s0024, Kalax.0566s0025, Kalax.0566s0027, Kalax.0566s0029, Kalax.0567s0013, Kalax.0567s0025, Kalax.0568s0010, Kalax.0568s0012, Kalax.0568s0015, Kalax.0568s0020, Kalax.0568s0021, Kalax.0568s0035, Kalax.0568s0036, Kalax.0568s0038, Kalax.0569s0004, Kalax.0569s0005, Kalax.0569s0007, Kalax.0570s0006,
Kalax.0570s0013, Kalax.0572s0010, Kalax.0572s0011, Kalax.0572s0014, Kalax.0572s0019, Kalax.0572s0021, Kalax.0572s0023, Kalax.0573s0001, Kalax.0573s0002, Kalax.0573s0015, Kalax.0573s0019, Kalax.0574s0004, Kalax.0574s0008, Kalax.0574s0010, Kalax.0574s0011, Kalax.0574s0017, Kalax.0574s0030, Kalax.0574s0032, Kalax.0575s0001, Kalax.0575s0004, Kalax.0575s0005, Kalax.0575s0011, Kalax.0575s0023, Kalax.0575s0024, Kalax.0576s0001,
Kalax.0576s0003, Kalax.0576s0014, Kalax.0576s0015, Kalax.0577s0011, Kalax.0578s0002, Kalax.0578s0010, Kalax.0578s0011, Kalax.0578s0015, Kalax.0578s0018, Kalax.0579s0008, Kalax.0579s0013, Kalax.0579s0018, Kalax.0579s0019, Kalax.0579s0024, Kalax.0579s0025, Kalax.0579s0026, Kalax.0580s0008, Kalax.0580s0009, Kalax.0580s0011, Kalax.0580s0014, Kalax.0580s0017, Kalax.0580s0018, Kalax.0580s0020, Kalax.0580s0024, Kalax.0581s0003,
Kalax.0581s0004, Kalax.0582s0004, Kalax.0582s0005, Kalax.0582s0023, Kalax.0583s0004, Kalax.0583s0012, Kalax.0584s0011, Kalax.0584s0023, Kalax.0585s0011, Kalax.0585s0012, Kalax.0585s0019, Kalax.0586s0010, Kalax.0586s0012, Kalax.0586s0021, Kalax.0586s0027, Kalax.0587s0005, Kalax.0588s0004, Kalax.0588s0013, Kalax.0588s0019, Kalax.0588s0029, Kalax.0589s0001, Kalax.0589s0005, Kalax.0589s0018, Kalax.0590s0018, Kalax.0591s0004,
Kalax.0591s0011, Kalax.0591s0020, Kalax.0591s0026, Kalax.0592s0003, Kalax.0592s0005, Kalax.0592s0006, Kalax.0592s0020, Kalax.0592s0021, Kalax.0593s0019, Kalax.0594s0017, Kalax.0594s0019, Kalax.0595s0012, Kalax.0596s0004, Kalax.0596s0005, Kalax.0596s0007, Kalax.0596s0012, Kalax.0596s0013, Kalax.0596s0014, Kalax.0596s0015, Kalax.0596s0020, Kalax.0596s0031, Kalax.0596s0033, Kalax.0596s0036, Kalax.0597s0004, Kalax.0598s0008,
Kalax.0598s0011, Kalax.0598s0013, Kalax.0598s0018, Kalax.0598s0019, Kalax.0599s0008, Kalax.0600s0011, Kalax.0601s0010, Kalax.0601s0014, Kalax.0601s0016, Kalax.0601s0019, Kalax.0601s0021, Kalax.0601s0024, Kalax.0601s0026, Kalax.0602s0004, Kalax.0602s0010, Kalax.0602s0021, Kalax.0602s0023, Kalax.0603s0002, Kalax.0603s0004, Kalax.0603s0005, Kalax.0603s0015, Kalax.0603s0019, Kalax.0603s0021, Kalax.0603s0028, Kalax.0605s0009,
Kalax.0605s0011, Kalax.0605s0012, Kalax.0605s0014, Kalax.0605s0015, Kalax.0605s0031, Kalax.0606s0007, Kalax.0607s0005, Kalax.0607s0015, Kalax.0608s0004, Kalax.0608s0013, Kalax.0608s0020, Kalax.0608s0025, Kalax.0608s0026, Kalax.0608s0029, Kalax.0608s0031, Kalax.0608s0033, Kalax.0608s0037, Kalax.0609s0006, Kalax.0610s0008, Kalax.0610s0015, Kalax.0610s0016, Kalax.0610s0019, Kalax.0610s0023, Kalax.0610s0025, Kalax.0610s0033,
Kalax.0611s0002, Kalax.0611s0013, Kalax.0613s0002, Kalax.0613s0020, Kalax.0614s0007, Kalax.0614s0008, Kalax.0614s0013, Kalax.0614s0014, Kalax.0614s0018, Kalax.0614s0024, Kalax.0614s0025, Kalax.0614s0028, Kalax.0614s0031, Kalax.0616s0006, Kalax.0616s0012, Kalax.0616s0024, Kalax.0617s0008, Kalax.0618s0002, Kalax.0618s0009, Kalax.0618s0010, Kalax.0618s0018, Kalax.0618s0019, Kalax.0619s0006, Kalax.0621s0002, Kalax.0621s0009,
Kalax.0621s0010, Kalax.0621s0024, Kalax.0621s0033, Kalax.0621s0034, Kalax.0622s0010, Kalax.0622s0028, Kalax.0623s0004, Kalax.0623s0008, Kalax.0623s0014, Kalax.0623s0021, Kalax.0623s0022, Kalax.0625s0003, Kalax.0625s0020, Kalax.0626s0010, Kalax.0628s0001, Kalax.0628s0002, Kalax.0630s0006, Kalax.0631s0006, Kalax.0631s0015, Kalax.0631s0022, Kalax.0631s0023, Kalax.0631s0024, Kalax.0632s0005, Kalax.0632s0007, Kalax.0632s0010,
Kalax.0632s0024, Kalax.0632s0025, Kalax.0632s0026, Kalax.0633s0003, Kalax.0633s0016, Kalax.0634s0009, Kalax.0634s0010, Kalax.0634s0018, Kalax.0634s0019, Kalax.0635s0014, Kalax.0635s0016, Kalax.0635s0025, Kalax.0636s0004, Kalax.0636s0005, Kalax.0636s0007, Kalax.0636s0009, Kalax.0636s0012, Kalax.0636s0014, Kalax.0636s0018, Kalax.0636s0019, Kalax.0636s0020, Kalax.0637s0007, Kalax.0637s0018, Kalax.0638s0003, Kalax.0638s0008,
Kalax.0638s0014, Kalax.0638s0018, Kalax.0638s0020, Kalax.0639s0004, Kalax.0640s0002, Kalax.0640s0005, Kalax.0640s0007, Kalax.0640s0020, Kalax.0641s0004, Kalax.0641s0013, Kalax.0642s0010, Kalax.0643s0002, Kalax.0643s0016, Kalax.0643s0020, Kalax.0643s0025, Kalax.0643s0026, Kalax.0644s0007, Kalax.0644s0017, Kalax.0644s0018, Kalax.0644s0023, Kalax.0645s0008, Kalax.0645s0013, Kalax.0646s0003, Kalax.0646s0016, Kalax.0646s0019,
Kalax.0646s0026, Kalax.0646s0029, Kalax.0647s0006, Kalax.0647s0010, Kalax.0647s0011, Kalax.0647s0014, Kalax.0648s0006, Kalax.0649s0009, Kalax.0649s0013, Kalax.0652s0003, Kalax.0652s0009, Kalax.0653s0012, Kalax.0653s0014, Kalax.0653s0021, Kalax.0653s0022, Kalax.0653s0024, Kalax.0653s0027, Kalax.0653s0028, Kalax.0654s0006, Kalax.0654s0007, Kalax.0654s0009, Kalax.0654s0016, Kalax.0655s0011, Kalax.0655s0021, Kalax.0656s0006,
Kalax.0657s0001, Kalax.0657s0005, Kalax.0657s0007, Kalax.0657s0012, Kalax.0658s0007, Kalax.0658s0012, Kalax.0658s0020, Kalax.0659s0010, Kalax.0659s0016, Kalax.0660s0001, Kalax.0660s0006, Kalax.0660s0015, Kalax.0660s0016, Kalax.0660s0019, Kalax.0660s0020, Kalax.0660s0021, Kalax.0660s0022, Kalax.0660s0026, Kalax.0660s0028, Kalax.0660s0031, Kalax.0661s0008, Kalax.0661s0015, Kalax.0661s0018, Kalax.0661s0019, Kalax.0661s0020,
Kalax.0661s0027, Kalax.0661s0034, Kalax.0662s0007, Kalax.0662s0014, Kalax.0664s0008, Kalax.0665s0006, Kalax.0665s0017, Kalax.0666s0004, Kalax.0666s0008, Kalax.0666s0010, Kalax.0666s0012, Kalax.0667s0005, Kalax.0667s0010, Kalax.0667s0023, Kalax.0667s0024, Kalax.0667s0025, Kalax.0668s0005, Kalax.0669s0003, Kalax.0669s0006, Kalax.0669s0007, Kalax.0669s0013, Kalax.0669s0016, Kalax.0669s0019, Kalax.0669s0020, Kalax.0669s0026,
Kalax.0670s0006, Kalax.0670s0016, Kalax.0670s0019, Kalax.0670s0020, Kalax.0670s0023, Kalax.0670s0025, Kalax.0670s0028, Kalax.0670s0032, Kalax.0671s0001, Kalax.0672s0005, Kalax.0672s0022, Kalax.0672s0026, Kalax.0674s0004, Kalax.0674s0010, Kalax.0674s0024, Kalax.0674s0025, Kalax.0674s0027, Kalax.0675s0001, Kalax.0675s0003, Kalax.0675s0004, Kalax.0675s0014, Kalax.0676s0009, Kalax.0677s0007, Kalax.0677s0012, Kalax.0677s0018
